Organism: Plesiomonas shigelloides 302-73. Proteins placed by automatic annotation (unreviewed entries).

Member: galactokinase (EC 2.7.1.6). Genes: galK (PLESHI_08144, R8ARB9), galK (PLESHI_07970, R8ARW9)
  alpha-D-galactose + ATP = alpha-D-galactose 1-phosphate + ADP + H(+) [RHEA:13553]
Member: UDP-glucose--hexose-1-phosphate uridylyltransferase (EC 2.7.7.12). Genes: PLESHI_08149 (R8ARC4), PLESHI_07975 (R8ARW6)
  alpha-D-galactose 1-phosphate + UDP-alpha-D-glucose = alpha-D-glucose 1-phosphate + UDP-alpha-D-galactose [RHEA:13989]
Member: UDP-glucose 4-epimerase (EC 5.1.3.2). Genes: PLESHI_12615 (R8ANS8), PLESHI_07980 (R8ARV7)
  UDP-alpha-D-glucose = UDP-alpha-D-galactose [RHEA:22168]

Pathway: galactose metabolism (carbohydrate metabolism) in Plesiomonas shigelloides 302-73.
